Pathway: Glycosaminoglycan biosynthesis - chondroitin sulfate / dermatan sulfate - Rhinopithecus roxellana (golden snub-nosed monkey)
KEGG pathway rro00532
Organism: Rhinopithecus roxellana (golden snub-nosed monkey) (Eukaryotes > Animals > Mammals > Primates)
Derived from the reference map by orthology, which does not show that the pathway is active here.
Class: Metabolism > Glycan biosynthesis and metabolism

[Glycosaminoglycan biosynthesis, linkage tetrasaccharide (module M00057, complete in this genome)]
1) [Protein]-L-serine => (Xyl)1 (Ser)1. UDP-D-xylose + [Protein]-L-serine <=> UDP + G00154 (R05925, EC 2.4.2.26). Catalysed by protein xylosyltransferase: XYLT1 (104667853), XYLT2 (104680299).
2) (Xyl)1 (Ser)1 => (Gal)1 (Xyl)1 (Ser)1. UDP-D-galactose + G00154 <=> UDP + G00155 (R05926, EC 2.4.1.133). Catalysed by xylosylprotein 4-beta-galactosyltransferase: B4GALT7 (104680468).
3) (Gal)1 (Xyl)1 (Ser)1 => (Gal)2 (Xyl)1 (Ser)1. UDP-D-galactose + G00155 <=> UDP + G00156 (R05927, EC 2.4.1.134). Catalysed by galactosylxylosylprotein 3-beta-galactosyltransferase: B3GALT6 (104673226).
4) (Gal)2 (Xyl)1 (Ser)1 => (Gal)2 (GlcA)1 (Xyl)1 (Ser)1. UDP-D-glucuronate + G00156 <=> UDP + G00157 (R05928, EC 2.4.1.135). Catalysed by galactosylgalactosylxylosylprotein 3-beta-glucuronosyltransferase 3: B3GAT3 (104679349).

[Glycosaminoglycan biosynthesis, chondroitin sulfate backbone (module M00058, complete in this genome)]
1) (Gal)2 (GlcA)1 (Xyl)1 (Ser)1 => (Gal)2 (GalNAc)1 (GlcA)1 (Xyl)1 (Ser)1. UDP-N-acetyl-D-galactosamine + G00157 <=> UDP + G00158 (R05929, EC 2.4.1.174). Catalysed by chondroitin sulfate N-acetylgalactosaminyltransferase 1/2: CSGALNACT2 (104653929), CSGALNACT1 (104662459).
2) (Gal)2 (GalNAc)1 (GlcA)1 (Xyl)1 (Ser)1 => (Gal)2 (GalNAc)1 (GlcA)2 (Xyl)1 (Ser)1. UDP-D-glucuronate + G00158 <=> UDP + G00159 (R05931, EC 2.4.1.226). Catalysed by chondroitin polymerizing factor: CHPF (104660068); chondroitin polymerizing factor 2: CHPF2 (104675407); chondroitin sulfate synthase: CHSY3 (104676683), CHSY1 (104676811).
3) (Gal)2 (GalNAc)1 (GlcA)2 (Xyl)1 (Ser)1 => (Gal)2 (GalNAc)2 (GlcA)2 (Xyl)1 (Ser)1. UDP-N-acetyl-D-galactosamine + G00159 <=> UDP + G00160 (R05932, EC 2.4.1.175). Catalysed by chondroitin polymerizing factor: CHPF; chondroitin sulfate synthase: CHSY3, CHSY1.

[Further reactions]
* Chondroitin <=> Dermatan (R04104, EC 5.1.3.19). Catalysed by chondroitin-glucuronate 5-epimerase: DSEL (104658795), DSE (104670054).

[Other genes on the map]
* CHST11 (104657479): carbohydrate sulfotransferase 11 isoform X1 [K01017; EC 2.8.2.5]
* CHST3 (104669937): carbohydrate sulfotransferase 3 [K01020; EC 2.8.2.17]
* UST (104676274): uronyl 2-sulfotransferase [K03193; EC 2.8.2.-]
* CHST12 (104664960): carbohydrate sulfotransferase 12 [K04742; EC 2.8.2.5]
* CHST7 (104672635): carbohydrate sulfotransferase 7 [K04743; EC 2.8.2.17]
* CHST13 (104675913): carbohydrate sulfotransferase 13 [K07779; EC 2.8.2.5]
* CHST14 (104659660): carbohydrate sulfotransferase 14 [K08105; EC 2.8.2.35]
* CHST15 (104657648): carbohydrate sulfotransferase 15 isoform X1 [K08106; EC 2.8.2.33]

[Modules complete in this genome]
* Glycosaminoglycan biosynthesis, linkage tetrasaccharide (M00057)
* Glycosaminoglycan biosynthesis, chondroitin sulfate backbone (M00058)
